Organism: Paracoccus aminovorans. Proteins placed by automatic annotation (unreviewed entries).

Sub-pathway: pyridoxine 5'-phosphate from D-erythrose 4-phosphate
Step 4 of 5: 4-hydroxythreonine-4-phosphate dehydrogenase (EC 1.1.1.262). Genes: pdxA (SAMN04488021_12328, A0A1I3BNC9)
  4-(phosphooxy)-L-threonine + NAD(+) = 3-amino-2-oxopropyl phosphate + CO2 + NADH [RHEA:32275]
Step 5 of 5: pyridoxine 5'-phosphate synthase (EC 2.6.99.2). Genes: pdxJ (SAMN04488021_10230, A0A1I2XU03)
  3-amino-2-oxopropyl phosphate + 1-deoxy-D-xylulose 5-phosphate = pyridoxine 5'-phosphate + phosphate + 2 H2O + H(+) [RHEA:15265]

Pathway: pyridoxine 5'-phosphate biosynthesis (cofactor biosynthesis) in Paracoccus aminovorans.
